EMBL GEMs Mycobacterium malmesburyense WCM 7299: Lipids
Organism: Mycobacterium malmesburyense WCM 7299
5 reactions and 5 genes.
The model file names no subsystems; reactions are grouped by the subsystem or pathway that their identifiers have in BiGG, VMH, KEGG or MetaCyc, so a group may be only a fragment of its pathway.

reaction | equation | compartment | EC | gene rule | PMID
ACACT5r_1: Acetyl CoA C acyltransferase  decanoyl CoA | Acetyl-CoA + Decanoyl CoA <-> 3-Oxododecanoyl-CoA + CoA | cytosol | 2.3.1.16 | WP_090344677.1 | -
ACACT6r_1: Acetyl CoA C acyltransferase  dodecanoyl CoA | Acetyl-CoA + Dodecanoyl CoA n C120CoA <-> 3-Oxotetradecanoyl-CoA + CoA | cytosol | - | WP_090344677.1 | -
ACOAD20: Acyl CoA dehydrogenase  2 methylbutnoyl CoA | O2 + 2 2-Methylbutanoyl-CoA -> 2 H2O + 2 Trans-2-Methylbut-2-enoyl-CoA | cytosol | 1.3.99.2 | WP_090339803.1 or WP_090343760.1 | -
ACOAD4_1: Acyl CoA dehydrogenase  decanoyl CoA | NAD+ + Decanoyl CoA <-> Trans-Dec-2-enoyl-CoA + H+ + NADH | cytosol | 1.1.1, 1.3.99.3 | WP_090342143.1 or WP_090346383.1 | -
ACOAD5_1: Acyl CoA dehydrogenase  dodecanoyl CoA | NAD+ + Dodecanoyl CoA n C120CoA <-> H+ + NADH + Trans Dodec 2 enoyl CoA | cytosol | - | WP_090342143.1 or WP_090346383.1 | -

Genes: WP_090344677.1, WP_090339803.1, WP_090343760.1, WP_090342143.1, WP_090346383.1